Peinf101Scf00071g21008 targets
Petunia inflata, PlantRegMap

Method: promoter scan with the factor's binding motif, no further support

Genes with the motif in their promoter (423):
Peinf101Ctg13027649t00001, Peinf101Ctg13317422t00001, Peinf101Ctg13350408g00001, Peinf101Ctg13460416g00004, Peinf101Ctg13684145g00003, Peinf101Ctg13760071g00005, Peinf101Ctg13815735g00007, Peinf101Scf00003g02017, Peinf101Scf00007g09003, Peinf101Scf00013g07010, Peinf101Scf00015g09022, Peinf101Scf00019g09003, Peinf101Scf00019g10003, Peinf101Scf00019g10004, Peinf101Scf00019g18005, Peinf101Scf00019t17001, Peinf101Scf00019t18001, Peinf101Scf00019t18003, Peinf101Scf00029g03025, Peinf101Scf00032t19001, Peinf101Scf00035g08004, Peinf101Scf00035g09006, Peinf101Scf00036g05005, Peinf101Scf00036g08010, Peinf101Scf00037g13015,
Peinf101Scf00039g26017, Peinf101Scf00041g03012, Peinf101Scf00041g14007, Peinf101Scf00046g07002, Peinf101Scf00049g02034, Peinf101Scf00049g09002, Peinf101Scf00049g09005, Peinf101Scf00055g19002, Peinf101Scf00056g04004, Peinf101Scf00056g04008, Peinf101Scf00056g18025, Peinf101Scf00062g02011, Peinf101Scf00070g05005, Peinf101Scf00073g09020, Peinf101Scf00077g01007, Peinf101Scf00077g04009, Peinf101Scf00079g00020, Peinf101Scf00082g21001, Peinf101Scf00086g01006, Peinf101Scf00088t06001, Peinf101Scf00094g08005, Peinf101Scf00101g01037, Peinf101Scf00102g11006, Peinf101Scf00102g14003, Peinf101Scf00107g02027,
Peinf101Scf00107t05001, Peinf101Scf00113g10008, Peinf101Scf00118g09019, Peinf101Scf00120g05015, Peinf101Scf00123g02009, Peinf101Scf00123g13008, Peinf101Scf00125g09013, Peinf101Scf00127g02007, Peinf101Scf00131g01012, Peinf101Scf00131g08008, Peinf101Scf00140t23001, Peinf101Scf00140t24001, Peinf101Scf00142t16001, Peinf101Scf00145g17002, Peinf101Scf00146g01049, Peinf101Scf00146g06037, Peinf101Scf00146g12030, Peinf101Scf00146g12034, Peinf101Scf00148g02015, Peinf101Scf00148g05017, Peinf101Scf00150g04013, Peinf101Scf00151g00004, Peinf101Scf00151g15028, Peinf101Scf00151t17001, Peinf101Scf00156g14015,
Peinf101Scf00167g07011, Peinf101Scf00168g02010, Peinf101Scf00170g01010, Peinf101Scf00177g03017, Peinf101Scf00179g02012, Peinf101Scf00197g01006, Peinf101Scf00197g02009, Peinf101Scf00197g03012, Peinf101Scf00197g28023, Peinf101Scf00197t02001, Peinf101Scf00197t32001, Peinf101Scf00197t32002, Peinf101Scf00211g03011, Peinf101Scf00211g04004, Peinf101Scf00214g01005, Peinf101Scf00221g07020, Peinf101Scf00229g04017, Peinf101Scf00229g09006, Peinf101Scf00232g09023, Peinf101Scf00236g09003, Peinf101Scf00236g10001, Peinf101Scf00244g02026, Peinf101Scf00255g10028, Peinf101Scf00256g09004, Peinf101Scf00259g03007,
Peinf101Scf00262g03025, Peinf101Scf00267g11002, Peinf101Scf00269g04015, Peinf101Scf00277g09006, Peinf101Scf00289g11005, Peinf101Scf00303t16001, Peinf101Scf00318g10010, Peinf101Scf00331g05013, Peinf101Scf00337g02003, Peinf101Scf00338g12006, Peinf101Scf00351t11001, Peinf101Scf00357g05016, Peinf101Scf00359g01004, Peinf101Scf00359g08036, Peinf101Scf00360g02033, Peinf101Scf00362g11005, Peinf101Scf00364g01020, Peinf101Scf00371g01021, Peinf101Scf00381g03016, Peinf101Scf00382g08010, Peinf101Scf00384g07035, Peinf101Scf00394g05016, Peinf101Scf00396g00032, Peinf101Scf00411g00042, Peinf101Scf00413g09021,
Peinf101Scf00415g08020, Peinf101Scf00416g00014, Peinf101Scf00416g03023, Peinf101Scf00424g01011, Peinf101Scf00425g00004, Peinf101Scf00435g06006, Peinf101Scf00441g03024, Peinf101Scf00445g00014, Peinf101Scf00445g01024, Peinf101Scf00457g13004, Peinf101Scf00457g14001, Peinf101Scf00461g05021, Peinf101Scf00461g06017, Peinf101Scf00468g05022, Peinf101Scf00472g01009, Peinf101Scf00482g01022, Peinf101Scf00482g03025, Peinf101Scf00487g06012, Peinf101Scf00493g00039, Peinf101Scf00500g06045, Peinf101Scf00500g07002, Peinf101Scf00504g13011, Peinf101Scf00505t02002, Peinf101Scf00505t02003, Peinf101Scf00528g01013,
Peinf101Scf00530t00001, Peinf101Scf00531g01007, Peinf101Scf00531g01015, Peinf101Scf00536g18016, Peinf101Scf00540g08006, Peinf101Scf00540g08055, Peinf101Scf00543g06008, Peinf101Scf00545g00028, Peinf101Scf00545g03028, Peinf101Scf00545g08008, Peinf101Scf00556g00005, Peinf101Scf00557g00013, Peinf101Scf00559g04019, Peinf101Scf00559g14003, Peinf101Scf00564g13003, Peinf101Scf00567g05019, Peinf101Scf00575g01023, Peinf101Scf00575g05024, Peinf101Scf00575t05001, Peinf101Scf00586g05025, Peinf101Scf00590g20034, Peinf101Scf00601g01016, Peinf101Scf00601g01017, Peinf101Scf00601g01018, Peinf101Scf00604g00010,
Peinf101Scf00610g08014, Peinf101Scf00610g12009, Peinf101Scf00614g05003, Peinf101Scf00614g05013, Peinf101Scf00620g06004, Peinf101Scf00633g07022, Peinf101Scf00634g02006, Peinf101Scf00639g06008, Peinf101Scf00650g10009, Peinf101Scf00650g13042, Peinf101Scf00650g19032, Peinf101Scf00650g21046, Peinf101Scf00655g01003, Peinf101Scf00657g02010, Peinf101Scf00657g03027, Peinf101Scf00664t00001, Peinf101Scf00664t08001, Peinf101Scf00665g02026, Peinf101Scf00665g15023, Peinf101Scf00670g09024, Peinf101Scf00671g01005, Peinf101Scf00674g06006, Peinf101Scf00686g02003, Peinf101Scf00699g01018, Peinf101Scf00723g01013,
Peinf101Scf00726g00009, Peinf101Scf00734g01017, Peinf101Scf00734g05021, Peinf101Scf00735g00009, Peinf101Scf00753g07019, Peinf101Scf00753g07024, Peinf101Scf00756g05053, Peinf101Scf00762g01006, Peinf101Scf00782g02032, Peinf101Scf00782g04014, Peinf101Scf00792t06001, Peinf101Scf00797g12014, Peinf101Scf00803g00020, Peinf101Scf00811g00053, Peinf101Scf00832g00020, Peinf101Scf00835g06020, Peinf101Scf00837g06001, Peinf101Scf00857g01002, Peinf101Scf00864g03002, Peinf101Scf00866g01022, Peinf101Scf00872g14007, Peinf101Scf00879g08001, Peinf101Scf00879g08023, Peinf101Scf00879g10016, Peinf101Scf00889g02030,
Peinf101Scf00889g05005, Peinf101Scf00889g13025, Peinf101Scf00889g14041, Peinf101Scf00902g01028, Peinf101Scf00926g08025, Peinf101Scf00928g04024, Peinf101Scf00928g06025, Peinf101Scf00947g02007, Peinf101Scf00962g01036, Peinf101Scf00962g09020, Peinf101Scf00962g11026, Peinf101Scf00962g12004, Peinf101Scf00973g02030, Peinf101Scf01011g00006, Peinf101Scf01016g03001, Peinf101Scf01033g00009, Peinf101Scf01035g04001, Peinf101Scf01035g06062, Peinf101Scf01043t06002, Peinf101Scf01043t06003, Peinf101Scf01046g02012, Peinf101Scf01046t04001, Peinf101Scf01047g04011, Peinf101Scf01057g03035, Peinf101Scf01063g11004,
Peinf101Scf01063g11026, Peinf101Scf01063g14034, Peinf101Scf01065t01003, Peinf101Scf01071g01022, Peinf101Scf01072g00015, Peinf101Scf01078g00012, Peinf101Scf01093g00014, Peinf101Scf01093g03003, Peinf101Scf01097g07008, Peinf101Scf01115g01029, Peinf101Scf01118g07007, Peinf101Scf01120g03015, Peinf101Scf01136g08018, Peinf101Scf01142g06027, Peinf101Scf01142g10052, Peinf101Scf01142g10067, Peinf101Scf01147g00017, Peinf101Scf01164g02015, Peinf101Scf01183g00007, Peinf101Scf01183g00010, Peinf101Scf01191g01020, Peinf101Scf01192g04044, Peinf101Scf01202g03007, Peinf101Scf01203g05015, Peinf101Scf01208g04001,
Peinf101Scf01234g05029, Peinf101Scf01255g02001, Peinf101Scf01272g05027, Peinf101Scf01278g08011, Peinf101Scf01294g02003, Peinf101Scf01294g03031, Peinf101Scf01317g04065, Peinf101Scf01317g07024, Peinf101Scf01318g08004, Peinf101Scf01329g04013, Peinf101Scf01365g02024, Peinf101Scf01380g04003, Peinf101Scf01402g04017, Peinf101Scf01416g02027, Peinf101Scf01420g00007, Peinf101Scf01427g02033, Peinf101Scf01452g02023, Peinf101Scf01468g01018, Peinf101Scf01468g04042, Peinf101Scf01469g02026, Peinf101Scf01482g05036, Peinf101Scf01482g12029, Peinf101Scf01491g04014, Peinf101Scf01495g00025, Peinf101Scf01520g01012,
Peinf101Scf01556g00024, Peinf101Scf01556g01036, Peinf101Scf01556g08043, Peinf101Scf01556g09036, Peinf101Scf01572g00007, Peinf101Scf01593g04024, Peinf101Scf01611g03001, Peinf101Scf01617g01012, Peinf101Scf01659g00016, Peinf101Scf01671g03030, Peinf101Scf01701g03022, Peinf101Scf01703g01018, Peinf101Scf01732g06023, Peinf101Scf01732g06025, Peinf101Scf01734g02029, Peinf101Scf01734g03043, Peinf101Scf01734g04029, Peinf101Scf01759g00004, Peinf101Scf01793g01010, Peinf101Scf01794g10008, Peinf101Scf01794g10009, Peinf101Scf01813g00010, Peinf101Scf01820g00006, Peinf101Scf01844g06005, Peinf101Scf01849g01002,
Peinf101Scf01850g03023, Peinf101Scf01853g00046, Peinf101Scf01853g03033, Peinf101Scf01862g04051, Peinf101Scf01894g00006, Peinf101Scf01933g01023, Peinf101Scf01940g00014, Peinf101Scf01943g00002, Peinf101Scf01945g09017, Peinf101Scf01969t05001, Peinf101Scf01996g01037, Peinf101Scf02008g04024, Peinf101Scf02008g05050, Peinf101Scf02042g00003, Peinf101Scf02089g01019, Peinf101Scf02104g00006, Peinf101Scf02160g05008, Peinf101Scf02160g05050, Peinf101Scf02190g00003, Peinf101Scf02200g00015, Peinf101Scf02204g02010, Peinf101Scf02204t02001, Peinf101Scf02242g00027, Peinf101Scf02252t00001, Peinf101Scf02272g00033,
Peinf101Scf02353g00018, Peinf101Scf02360g00012, Peinf101Scf02361g00021, Peinf101Scf02361t00001, Peinf101Scf02382g04021, Peinf101Scf02382g06036, Peinf101Scf02382g08022, Peinf101Scf02428g00017, Peinf101Scf02446g02025, Peinf101Scf02467g00005, Peinf101Scf02469g00030, Peinf101Scf02470g01041, Peinf101Scf02502g03028, Peinf101Scf02502g04006, Peinf101Scf02502g04057, Peinf101Scf02522g00009, Peinf101Scf02563g00002, Peinf101Scf02621g00013, Peinf101Scf02631g00018, Peinf101Scf02695g00031, Peinf101Scf02695t02001, Peinf101Scf02706g02004, Peinf101Scf02756g00031, Peinf101Scf02758g00019, Peinf101Scf02764g00025,
Peinf101Scf03039g03012, Peinf101Scf03039t05001, Peinf101Scf03058g00017, Peinf101Scf03123g00011, Peinf101Scf03177g00022, Peinf101Scf03230g00020, Peinf101Scf03278g00022, Peinf101Scf03322g00003, Peinf101Scf03336t00001, Peinf101Scf03336t00002, Peinf101Scf03369g00012, Peinf101Scf03412g00015, Peinf101Scf03510g01020, Peinf101Scf03526t03001, Peinf101Scf03634g00007, Peinf101Scf03674g00010, Peinf101Scf03701g00023, Peinf101Scf03744g00005, Peinf101Scf03747t00001, Peinf101Scf03855g00033, Peinf101Scf03927g00004, Peinf101Scf03994g03016, Peinf101Scf03994t03001, Peinf101Scf04269g00035, Peinf101Scf04328g00021,
Peinf101Scf04330t00001, Peinf101Scf04399g00029, Peinf101Scf04399g01013, Peinf101Scf04403g01005, Peinf101Scf04403g03060, Peinf101Scf04561g00048, Peinf101Scf05095g00025, Peinf101Scf05264t00002, Peinf101Scf05410g01036, Peinf101Scf05577g00004, Peinf101Scf05608t00001, Peinf101Scf05741g00003, Peinf101Scf05888g00009, Peinf101Scf06079g00017, Peinf101Scf06431g00033, Peinf101Scf06817g00007, Peinf101Scf08416g00005, Peinf101Scf08652g00011, Peinf101Scf08980g00005, Peinf101Scf09010g00014, Peinf101Scf09521g00009, Peinf101Scf16758g00001, Peinf101Scf18903g00001
